Citric Acid Cycle in Allochromatium warmingii DSM 173
Subsystem of EMBL GEMs Allochromatium warmingii DSM 173, a genome-scale metabolic model of Allochromatium warmingii DSM 173. It holds 12 reactions and 15 genes.
The model file names no subsystems; reactions are grouped by the subsystem or pathway that their identifiers have in BiGG, VMH, KEGG or MetaCyc, so a group may be only a fragment of its pathway.

1. Oxoglutarate dehydrogenase (dihydrolipoamide S-succinyltransferase), EC 2.3.1.61
   CoA + S Succinyldihydrolipoamide -> Succinyl-CoA + Dihydrolipoamide  (cytosol)
   Genes: WP_091333373.1

2. Succinyl-CoA synthetase (ADP-forming), EC 6.2.1.5
   ATP + CoA + Succinate <-> ADP + Phosphate + Succinyl-CoA  (cytosol)
   Genes: WP_091331619.1 and WP_091331622.1

3. Fumarase, EC 4.2.1.2
   Fumarate + H2O <-> L-Malate  (cytosol)
   Genes: WP_091332936.1

4. Malate dehydrogenase, EC 1.1.1.37
   L-Malate + NAD+ <-> H+ + NADH + Oxaloacetate  (cytosol)
   Genes: WP_091333856.1

5. Citrate synthase, EC 2.3.3.3
   Acetyl-CoA + H2O + Oxaloacetate -> Citrate + CoA + H+  (cytosol)
   Genes: WP_091331879.1 or WP_091332559.1

6. Aconitase, EC 4.2.1.3
   Citrate <-> Isocitrate  (cytosol)
   Genes: WP_091333221.1

7. Aconitase (half-reaction B, Isocitrate hydro-lyase), EC 4.2.1.3
   Cis-Aconitate + H2O <-> Isocitrate  (cytosol)
   Genes: WP_091333221.1

8. Isocitrate dehydrogenase (NADP), EC 1.1.1.42
   Isocitrate + NADP+ <-> 2-Oxoglutarate + CO2 + NADPH  (cytosol)
   Genes: WP_091334238.1

9. 2 oxoglutarate decarboxylase, EC 4.1.1.71
   2-Oxoglutarate + H+ -> CO2 + Succinic semialdehyde  (cytosol)
   Genes: WP_091333441.1

10. Aconitase (half-reaction A, Citrate hydro-lyase), EC 4.2.1.3
   Citrate <-> Cis-Aconitate + H2O  (cytosol)
   Genes: WP_091333221.1

11. Citrate lyase, EC 4.1.3.6
   Citrate -> Acetate + Oxaloacetate  (cytosol)
   Genes: WP_091334278.1

12. Succinate dehydrogenase, EC 1.3.5.1
   FADH2 + Fumarate -> FAD + Succinate  (cytosol)
   Genes: WP_091331367.1 and WP_091331821.1 and WP_091331823.1 and WP_091334751.1

Genes: WP_091333221.1, WP_091333373.1, WP_091334278.1, WP_091331879.1, WP_091332559.1, WP_091332936.1, WP_091334238.1, WP_091333856.1, WP_091333441.1, WP_091331367.1, WP_091331821.1, WP_091331823.1, WP_091334751.1, WP_091331619.1, WP_091331622.1